Organism: Mus musculus (translated from human by orthology)

Regulation collected from pathway and interaction resources:
1. Ar (Androgen receptor) regulates transcription of [this gene product] [HTRIdb; PMID 20610535]
2. Foxp3 (Forkhead box protein P3) regulates transcription of [this gene product] [HTRIdb; PMID 20554955]

Target: Tmod2
Identifier: Q9JKK7
Protein name: Tropomodulin-2